Organism: Glossina brevipalpis. Proteins placed by automatic annotation (unreviewed entries).

Sub-pathway: CTP from UDP
Step 2 of 2: CTP synthase (glutamine hydrolyzing) (EC 6.3.4.2). Genes: GBRI030687 (A0A1A9WST1)
  UTP + L-glutamine + ATP + H2O = CTP + L-glutamate + ADP + phosphate + 2 H(+) [RHEA:26426]

Pathway: CTP biosynthesis via de novo pathway (pyrimidine metabolism) in Glossina brevipalpis.
